AGORA2 Providencia alcalifaciens Dmel2: genome-scale metabolic model of Providencia alcalifaciens Dmel2 (version 2.01)
AGORA2 reconstructs the metabolism of human-associated microbes: drafts from KBase/ModelSEED refined with the DEMETER pipeline (Heinken et al. 2023, PMID 36658342).

The model has 2036 reactions, 1911 metabolites and 1223 genes. Metabolites by compartment: cytoplasm 1583, extracellular 164, periplasm 164.
Reactions are grouped by the subsystem they have in other AGORA2 strains.

Subsystems (reactions, genes):
- Transport, periplasmatic: 341, 0
- Glycerophospholipid metabolism: 203, 69
- Exchange/demand reaction: 180, 112
- Fatty acid synthesis: 130, 19
- Nucleotide interconversion: 85, 71
- Xenobiotics metabolism: 41, 35
- Cell wall biosynthesis: 37, 31
- Arginine and proline metabolism: 36, 52
- Valine, leucine, and isoleucine metabolism: 32, 41
- Methionine and cysteine metabolism: 30, 39
- Lipopolysaccharide biosynthesis: 30, 32
- Folate metabolism: 29, 34
- Fatty acid oxidation: 28, 18
- Glycolysis/gluconeogenesis: 28, 42
- Respiration: 27, 17
- Citric acid cycle: 25, 45
- Glycine, serine, alanine, and threonine metabolism: 25, 39
- Ubiquinone and other terpenoid-quinone biosynthesis: 24, 17
- Pyruvate metabolism: 24, 49
- Pentose phosphate pathway: 24, 32
- Pyrimidine synthesis: 23, 19
- Flavonoid, isoflavonoid, and polyphenol metabolism: 22, 19
- NAD metabolism: 21, 27
- Tyrosine metabolism: 19, 35
- Lysine metabolism: 19, 26
- Peptide metabolism: 19, 8
- Terpenoid backbone biosynthesis: 19, 18
- Histidine metabolism: 18, 25
- Biotin metabolism: 17, 11
- Purine catabolism: 17, 22
- Tryptophan metabolism: 17, 25
- Pyrimidine catabolism: 16, 18
- Miscellaneous: 16, 30
- Aminosugar metabolism: 16, 26
- Phenylalanine metabolism: 16, 30
- Glyoxylate and dicarboxylate metabolism: 15, 33
- Vitamin B6 metabolism: 15, 18
- Pentose and glucuronate interconversions: 15, 18
- Fructose and mannose metabolism: 14, 28
- Vitamin B12 metabolism: 14, 6
- CoA synthesis: 13, 11
- Propanoate metabolism: 13, 26
- Glutathione metabolism: 13, 19
- Purine synthesis: 13, 17
- Thiamine metabolism: 13, 18
- Vitamin B2 metabolism: 13, 15
- Alanine and aspartate metabolism: 12, 24
- Glutamate metabolism: 12, 19
- Sulfur metabolism: 11, 18
- Urea cycle: 9, 13
- Heme synthesis: 9, 10
- Inositol phosphate metabolism: 9, 8
- Beta-alanine metabolism: 8, 17
- Drug metabolism: 8, 2
- Aminobenzoate degradation: 7, 10
- Nucleotide sugar metabolism: 7, 13
- Vitamin A metabolism: 7, 8
- Starch and sucrose metabolism: 7, 10
- Nucleotide salvage pathway: 5, 8
- Others: 5, 6
- Cholesterol metabolism: 5, 7
- Unassigned: 5, 9
- Toluene degradation: 4, 5
- Butanoate metabolism: 4, 6
- Phenylpropanoid biosynthesis: 4, 2
- Galactose metabolism: 4, 7
- Bile acid metabolism: 4, 4
- Squalene and cholesterol synthesis: 4, 7
- O-glycan degradation: 4, 2
- Nitrogen metabolism: 4, 5
- Sphingolipid metabolism: 4, 4
- Zeatin biosynthesis: 3, 4
- N-glycan degradation: 3, 4
- Ascorbate and aldarate metabolism: 3, 4
- Geraniol degradation: 3, 8
- Fatty acid biosynthesis: 3, 3
- Taurine and hypotaurine metabolism: 3, 5
- D-Arginine and D-ornithine metabolism: 3, 3
- Isoquinoline alkaloid biosynthesis: 3, 3
- ROS detoxification: 3, 8
- Chlorocyclohexane and chlorobenzene degradation: 2, 1
- Plant polysaccharide degradation: 2, 2
- Steroid metabolism: 2, 4
- Atrazine degradation: 2, 3
- Oxidative phosphorylation: 2, 3
- Nicotine degradation: 2, 2
- Methane metabolism: 2, 1
- tRNA Charging: 2, 3
- Histone phosphorylation: 2, 4
- Limonene and pinene degradation: 2, 3
- Selenoamino acid metabolism: 2, 4
- Xylene degradation: 1, 1
- Carbon fixation pathways in prokaryotes: 1, 5
- Glycine, serine and threonine metabolism: 1, 2
- Phosphonate and phosphinate metabolism: 1, 1
- Ether lipid metabolism: 1, 1
- Benzoate degradation: 1, 1
- C5-branched dibasic acid metabolism: 1, 2
- Diphthamide synthesis: 1, 1
- Tetrahydrobiopterin metabolism: 1, 1
- Arachidonic acid metabolism: 1, 1
- Biosynthesis of siderophore group nonribosomal peptides: 1, 2
- Naphthalene degradation: 1, 1
- Cyanoamino acid metabolism: 1, 6
- Aminophosphonate metabolism: 1, 2
- Lipoate metabolism: 1, 2
- Phosphatidylinositol phosphate metabolism: 1, 1
- Carbon fixation in photosynthetic organisms: 1, 1
- CoA catabolism: 1, 1
- Bile acid synthesis: 1, 3
- Reactions with no subsystem: 1, 0